EMBL GEMs Chrysiogenes arsenatis DSM 11915: Amino acids and related molecules
Organism: Chrysiogenes arsenatis DSM 11915
9 reactions and 6 genes.
The model file names no subsystems; reactions are grouped by the subsystem or pathway that their identifiers have in BiGG, VMH, KEGG or MetaCyc, so a group may be only a fragment of its pathway.

1. Imidazoleglycerol phosphate dehydratase (IGPDH_1), EC 4.2.1.19
   D-erythro-1-(Imidazol-4-yl)glycerol 3-phosphate + H+ => H2O + 3-(Imidazol-4-yl)-2-oxopropyl phosphate  (cytosol)
   Genes: WP_027389385.1

2. Histidinol phosphate transaminase (HSTPTr), EC 2.6.1.9
   L-Glutamate + 3-(Imidazol-4-yl)-2-oxopropyl phosphate => 2-Oxoglutarate + H+ + L-Histidinol phosphate  (cytosol)
   Genes: WP_027389384.1 or WP_051321492.1

3. Imidazolonepropionase (IZPN_1), EC 3.5.2, 3.5.2.7
   H2O + 4-Imidazolone-5-propanoate => N-Formimidoyl-L-glutamate  (cytosol)

4. Ornithine carbamoyltransferase (OCBT_1), EC 2.1.3.3
   Carbamoyl phosphate + L Ornithine <=> L-Citrulline + H+ + Phosphate  (cytosol)
   Genes: WP_051321576.1

5. Phosphoribosyl AMP cyclohydrolase (PRAMPC_1), EC 3.5.4.19
   H+ + H2O + 1-(5-Phosphoribosyl)-AMP => 1-(5-Phosphoribosyl)-5-[(5-phosphoribosylamino)methylideneamino]imidazole-4-carboxamide  (cytosol)
   Genes: WP_034763490.1

6. L methionine R oxide reductase  trdrd (METSR_R1)
   Reduced thioredoxin + L methionine R oxide => H2O + L-Methionine + Oxidized thioredoxin  (cytosol)
   Genes: WP_027390181.1

7. L methionine R oxide  H2O2 (METSR_R2)
   Hydrogen peroxide + L-Methionine => H2O + L methionine R oxide  (cytosol)
   Genes: WP_027390181.1

8. L methionine S oxide reductase  H2O2 (METSR_S2)
   Hydrogen peroxide + L-Methionine => H2O + L Methionine S oxide  (cytosol)
   Genes: WP_027390181.1

9. L methionine S oxide reductase  trdrd (METSR_S1), EC 1.8.4.13, 1.8.4.14
   Reduced thioredoxin + L Methionine S oxide => H2O + L-Methionine + Oxidized thioredoxin  (cytosol)
   Genes: WP_027390181.1

Genes: WP_027389384.1, WP_051321492.1, WP_027389385.1, WP_027390181.1, WP_051321576.1, WP_034763490.1